Organism: Carica papaya
Source: MapMan bin assignment (PLAZA 5.0)

Genes assigned to this bin (1):
- Cpa.g.sc58.20

MapMan bin: Photosynthesis > photophosphorylation > chlororespiration > NADH dehydrogenase-like (NDH) complex > subcomplex B > component PnsB5/NDH18
Identifier: 1.1.8.1.3.5
Parent bin: Photosynthesis > photophosphorylation > chlororespiration > NADH dehydrogenase-like (NDH) complex > subcomplex B
